One subsystem of AGORA2 Paeniclostridium sordellii R32921, a genome-scale metabolic model of Paeniclostridium sordellii R32921, version 2.01: 9 reactions and 8 genes.
Reactions are grouped by the subsystem they have in other AGORA2 strains.

1. 3,4-Dihydroxy-2-butanone-4-phosphate synthase, EC 4.1.99.12
   D-ribulose 5-phosphate(2-) → 3,4-dihydroxy-2-butanone 4-phosphate + Formate + H+  (cytoplasm)
   Genes: Paeniclostridium_sordellii_R32921__.RAST.CDS.748 and Paeniclostridium_sordellii_R32921__.RAST.CDS.748

2. riboflavin synthase, EC 2.5.1.9
   4-(1-D-Ribitylamino)-5-aminouracil + 3,4-dihydroxy-2-butanone 4-phosphate → 6,7-Dimethyl-8-(1-D-ribityl)lumazine + 2 H2O + phosphate  (cytoplasm)
   Genes: Paeniclostridium_sordellii_R32921__.RAST.CDS.749

3. riboflavin synthase, EC 2.5.1.9
   2 6,7-Dimethyl-8-(1-D-ribityl)lumazine → 4-(1-D-Ribitylamino)-5-aminouracil + Riboflavin  (cytoplasm)
   Genes: Paeniclostridium_sordellii_R32921__.RAST.CDS.747

4. Riboflavin Kinase, EC 2.7.1.26
   ATP + Riboflavin → ADP + FMN + H+  (cytoplasm)
   Genes: Paeniclostridium_sordellii_R32921__.RAST.CDS.2269 and Paeniclostridium_sordellii_R32921__.RAST.CDS.2269

5. FMN Adenylyltransferase, EC 2.7.7.2
   ATP + FMN + H+ → FAD + Diphosphate  (cytoplasm)
   Genes: Paeniclostridium_sordellii_R32921__.RAST.CDS.2269 and Paeniclostridium_sordellii_R32921__.RAST.CDS.2269

6. GTP cyclohydrolase II, EC 3.5.4.25
   GTP + 3 H2O → 2,5-Diamino-6-hydroxy-4-(5-phosphoribosylamino)-pyrimidine + Formate + 2 H+ + Diphosphate  (cytoplasm)
   Genes: Paeniclostridium_sordellii_R32921__.RAST.CDS.748

7. diaminohydroxyphosphoribosylaminopyrimidine deaminase, EC 3.5.4.26
   2,5-Diamino-6-hydroxy-4-(5-phosphoribosylamino)-pyrimidine + H2O + H+ → 5-Amino-6-(5-phosphoribosylamino)uracil + Ammonium  (cytoplasm)
   Genes: Paeniclostridium_sordellii_R32921__.RAST.CDS.746 and Paeniclostridium_sordellii_R32921__.RAST.CDS.746

8. 5-amino-6-(5-phosphoribosylamino)uracil reductase, EC 1.1.1.193
   5-Amino-6-(5-phosphoribosylamino)uracil + H+ + NADPH → 5-Amino-6-(5-phosphoribitylamino)uracil + NADP+  (cytoplasm)
   Genes: Paeniclostridium_sordellii_R32921__.RAST.CDS.746

9. GTP diphosphokinase, EC 2.7.6.5
   ATP + GTP → AMP + Guanosine 3-diphosphate 5-triphosphate + H+  (cytoplasm)
   Genes: Paeniclostridium_sordellii_R32921__.RAST.CDS.2808 or Paeniclostridium_sordellii_R32921__.RAST.CDS.2946 or Paeniclostridium_sordellii_R32921__.RAST.CDS.604

Subsystem: Vitamin B2 metabolism